A KEGG organism pathway
Organism: Nostocales cyanobacterium HT-58-2 (Prokaryotes > Bacteria > Cyanobacteriota > unclassified Nostocales)
The steps and any description are KEGG's general ones. This genome's genes are matched to them by orthology.

## Reactions
* 3-Chloro-2-methyldienelactone => 3-Chloro-2-methylmaleylacetate. 3-Chloro-2-methyldienelactone + H2O <=> 3-Chloro-2-methylmaleylacetate (R09220, EC 3.1.1.45). Catalysed by carboxymethylenebutenolidase: BZZ01_00245, BZZ01_16235, BZZ01_18000.
* 2-Chloro-5-methyl-cis-dienelactone => 2-Chloro-5-methylmaleylacetate. 2-Chloro-5-methyl-cis-dienelactone + H2O <=> 2-Chloro-5-methylmaleylacetate (R09222, EC 3.1.1.45). Catalysed by carboxymethylenebutenolidase: BZZ01_00245, BZZ01_16235, BZZ01_18000.

Name of this pathway: Toluene degradation - Nostocales cyanobacterium HT-58-2
KEGG pathway ncn00623
Class: Metabolism > Xenobiotics biodegradation and metabolism
